Fatty acid biosynthesis in Rhodococcus coprophilus

Class: Lipid metabolism. Proteins placed by automatic annotation (unreviewed entries).

Member: beta-ketoacyl-[acyl-carrier-protein] synthase III (EC 2.3.1.180). Genes: fabB_1 (NCTC10994_00252, A0A2X4TLT4), fabH (NCTC10994_03167, A0A2X4XGU3)
  malonyl-[ACP] + acetyl-CoA + H(+) = 3-oxobutanoyl-[ACP] + CO2 + CoA [RHEA:12080]
Other members. Genes: acpP_2 (NCTC10994_04198, A0A2X4XS80)
